Glycolysis in Novosphingobium malaysiense

Class: Carbohydrate degradation. Proteins placed by automatic annotation (unreviewed entries).

Sub-pathway: D-glyceraldehyde 3-phosphate and glycerone phosphate from D-glucose
Step 2 of 4: glucose-6-phosphate isomerase (EC 5.3.1.9). Genes: pgi (LK12_11385, A0A0B1ZQG1)
  alpha-D-glucose 6-phosphate = beta-D-fructose 6-phosphate [RHEA:11816]

Sub-pathway: D-glyceraldehyde 3-phosphate from glycerone phosphate
Step 1 of 1: triose-phosphate isomerase (EC 5.3.1.1). Genes: tpiA (LK12_12265, A0A0B1ZQP7)
  D-glyceraldehyde 3-phosphate = dihydroxyacetone phosphate [RHEA:18585]

Sub-pathway: pyruvate from D-glyceraldehyde 3-phosphate
Step 2 of 5: phosphoglycerate kinase (EC 2.7.2.3). Genes: pgk (LK12_10890, A0A0B1ZQ78)
  (2R)-3-phosphoglycerate + ATP = (2R)-3-phospho-glyceroyl phosphate + ADP [RHEA:14801]
Step 3 of 5: phosphoglycerate mutase (2,3-diphosphoglycerate-dependent) (EC 5.4.2.11); phosphoglycerate mutase (2,3-diphosphoglycerate-independent) (EC 5.4.2.12). Genes: gpmA (LK12_04975, A0A0B1ZNR5)
  (2R)-2-phosphoglycerate = (2R)-3-phosphoglycerate [RHEA:15901]
Step 4 of 5: phosphopyruvate hydratase (EC 4.2.1.11). Genes: eno (LK12_10295, A0A0B1ZJI8)
  (2R)-2-phosphoglycerate = phosphoenolpyruvate + H2O [RHEA:10164]
Step 5 of 5: pyruvate kinase (EC 2.7.1.40). Genes: LK12_06335 (A0A0B1ZPA1)
  pyruvate + ATP = phosphoenolpyruvate + ADP + H(+) [RHEA:18157]

Not placed at a step:
Other members. Genes: LK12_17200 (A0A0B1ZII6), LK12_10880 (A0A0B1ZLB4)
